Gut microbiome atlas model msp_0191: Glycine, serine and threonine metabolism
Organism: unclassified Butyricimonas (metagenomic species pangenome msp_0191)
21 reactions.
The model file names no subsystems; reactions are grouped by the subsystem or pathway that their identifiers have in BiGG, VMH, KEGG or MetaCyc, so a group may be only a fragment of its pathway.

1. Succinyl-CoA:glycine C-succinyl-transferase(decarboxylating) (rxn00274), EC 2.3.1.29, 2.3.1.37
   CoA + L-2-Amino-acetoacetate -> Acetyl-CoA + Glycine  (cytosol)

2. Glycine:2-oxoglutarate aminotransferase (rxn00275), EC 2.6.1.4
   2-Oxoglutarate + Glycine <-> L-Glutamate + Glyoxalate  (cytosol)

3. 3-Phosphoserine:2-oxoglutarate aminotransferase (rxn02914), EC 2.6.1.52
   2-Oxoglutarate + phosphoserine <-> L-Glutamate + 3-Phosphonooxypyruvate  (cytosol)

4. 3-Phospho-D-glycerate:NAD+ 2-oxidoreductase (rxn01101), EC 1.1.1.95
   NADH + H+ + 3-Phosphonooxypyruvate -> NAD + 3-Phosphoglycerate  (cytosol)

5. L-Serine:glyoxylate aminotransferase (rxn00424), EC 2.6.1.45
   Glyoxalate + L-Serine <-> Glycine + Hydroxypyruvate  (cytosol)

6. L-Threonine acetaldehyde-lyase (rxn00541), EC 4.1.2.5
   Glycine + Acetaldehyde -> L-Threonine  (cytosol)

7. L-threonine ammonia-lyase (rxn00737), EC 4.3.1.19
   L-Threonine -> NH3 + 2-Oxobutyrate  (cytosol)

8. 5,10-Methylenetetrahydrofolate:glycine hydroxymethyltransferase (rxn00692), EC 2.1.2.1
   H2O + Glycine + 5-10-Methylenetetrahydrofolate <-> L-Serine + Tetrahydrofolate  (cytosol)

9. L-serine ammonia-lyase (rxn00165), EC 4.2.1.13, 4.3.1.15, 4.3.1.17, 4.3.1.19
   L-Serine -> NH3 + Pyruvate  (cytosol)

10. L-Serine:pyruvate aminotransferase (rxn00422), EC 2.6.1.51
   Pyruvate + L-Serine <-> L-Alanine + Hydroxypyruvate  (cytosol)

11. L-Serine hydro-lyase (adding indoleglycerol-phosphate) (rxn01964), EC 4.2.1.20
   L-Serine + Indoleglycerol phosphate -> H2O + L-Tryptophan + Glyceraldehyde3-phosphate  (cytosol)

12. CDPdiacylglycerol:L-serine 3-O-phosphatidyltransferase (rxn06044), EC 2.7.8.8
   L-Serine + CDP-diacylglycerol -> CMP + H+ + ps_BS  (cytosol)

13. S-aminomethyldihydrolipoylprotein:(6S)-tetrahydrofolate (rxn06600), EC 2.1.2.10
   Tetrahydrofolate + S-Aminomethyldihydrolipoylprotein <-> NH3 + 5-10-Methylenetetrahydrofolate + Dihydrolipolprotein  (cytosol)

14. dihydrolipoylprotein:NAD+ oxidoreductase (rxn06493), EC 1.8.1.4
   NAD + Dihydrolipolprotein <-> NADH + H+ + Lipoylprotein  (cytosol)

15. glycine:lipoylprotein oxidoreductase (decarboxylating and (rxn06377), EC 1.4.4.2
   Glycine + H+ + Lipoylprotein -> CO2 + S-Aminomethyldihydrolipoylprotein  (cytosol)

16. ATP:L-aspartate 4-phosphotransferase (rxn00337), EC 2.7.2.4
   ATP + L-Aspartate + H+ <-> ADP + 4-Phospho-L-aspartate  (cytosol)

17. L-Aspartate-4-semialdehyde:NADP+ oxidoreductase (phosphorylating) (rxn01643), EC 1.2.1.11
   NADP + Phosphate + L-Aspartate4-semialdehyde <-> NADPH + 4-Phospho-L-aspartate  (cytosol)

18. Sarcosine:oxygen oxidoreductase (demethylating) (rxn00433), EC 1.5.3.1
   H2O + O2 + Sarcosine -> H2O2 + Glycine + Formaldehyde  (cytosol)

19. L-Threonine:NAD+ oxidoreductase (rxn01068), EC 1.1.1.103
   NADH + H+ + L-2-Amino-acetoacetate -> NAD + L-Threonine  (cytosol)

20. L-Homoserine:NADP+ oxidoreductase (rxn01302), EC 1.1.1.3
   NADPH + H+ + L-Aspartate4-semialdehyde -> NADP + L-Homoserine  (cytosol)

21. L-Allothreonine acetaldehyde-lyase (rxn04142), EC 4.1.2.5
   L-Allothreonine -> Glycine + Acetaldehyde  (cytosol)